D-glycero-D-manno-heptose 7-phosphate biosynthesis in Bordetella genomosp. 5

Class: Carbohydrate biosynthesis. Proteins placed by automatic annotation (unreviewed entries).

Sub-pathway: D-glycero-alpha-D-manno-heptose 7-phosphate and D-glycero-beta-D-manno-heptose 7-phosphate from sedoheptulose 7-phosphate
Step 1 of 1: D-sedoheptulose-7-phosphate isomerase (EC 5.3.1.28). Genes: gmhA (CAL25_03095, A0A261U1V3)
  2 D-sedoheptulose 7-phosphate = D-glycero-alpha-D-manno-heptose 7-phosphate + D-glycero-beta-D-manno-heptose 7-phosphate [RHEA:27489]
